Organism: Aspergillus chevalieri. Proteins placed by automatic annotation (unreviewed entries).

Other members. Genes: ACHE_40450A (A0A7R7VNE5), ACHE_50677S (A0A7R7ZQC2)

Pathway: sphingolipid metabolism (lipid metabolism) in Aspergillus chevalieri.
